Pathway: Lysine biosynthesis - Candidatus Rickettsia kotlanii
KEGG pathway rkt00300
Organism: Candidatus Rickettsia kotlanii (Prokaryotes > Bacteria > Alphaproteobacteria > Rickettsia)
Derived from the reference map by orthology, which does not show that the pathway is active here.
Only part of this genome's gene assignments is listed here.
Class: Metabolism > Amino acid metabolism

Lysine biosynthesis, succinyl-DAP pathway, aspartate => lysine (module M00016, partly present):
(1) L-Aspartate => 4-Phospho-L-aspartate. ATP + L-Aspartate <=> ADP + 4-Phospho-L-aspartate (R00480, EC 2.7.2.4). Catalysed by aspartate kinase: lysC (FLA4_02160).
(2) 4-Phospho-L-aspartate => L-Aspartate 4-semialdehyde. L-Aspartate 4-semialdehyde + Orthophosphate + NADP+ <=> 4-Phospho-L-aspartate + NADPH + H+ (R02291, EC 1.2.1.11). Catalysed by aspartate-semialdehyde dehydrogenase: asd (FLA4_08230).
(3) L-Aspartate 4-semialdehyde => (2S,4S)-4-Hydroxy-2,3,4,5-tetrahydrodipicolinate. L-Aspartate 4-semialdehyde + Pyruvate <=> (2S,4S)-4-Hydroxy-2,3,4,5-tetrahydrodipicolinate + H2O (R10147, EC 4.3.3.7). Catalysed by 4-hydroxy-tetrahydrodipicolinate synthase: dapA (FLA4_09880).
(4) (2S,4S)-4-Hydroxy-2,3,4,5-tetrahydrodipicolinate => 2,3,4,5-Tetrahydrodipicolinate. 2,3,4,5-Tetrahydrodipicolinate + NAD+ + H2O <=> (2S,4S)-4-Hydroxy-2,3,4,5-tetrahydrodipicolinate + NADH + H+ (R04198, EC 1.17.1.8). Catalysed by 4-hydroxy-tetrahydrodipicolinate reductase: dapB (FLA4_06020). Alternatively: 2,3,4,5-Tetrahydrodipicolinate + NADP+ + H2O <=> (2S,4S)-4-Hydroxy-2,3,4,5-tetrahydrodipicolinate + NADPH + H+ (R04199, EC 1.17.1.8). Catalysed by 4-hydroxy-tetrahydrodipicolinate reductase: dapB.
(5) 2,3,4,5-Tetrahydrodipicolinate => N-Succinyl-2-L-amino-6-oxoheptanedioate. Succinyl-CoA + 2,3,4,5-Tetrahydrodipicolinate + H2O <=> CoA + N-Succinyl-2-L-amino-6-oxoheptanedioate (R04365, EC 2.3.1.117). Catalysed by 2,3,4,5-tetrahydropyridine-2,6-dicarboxylate N-succinyltransferase: dapD (FLA4_06570).
(6) N-Succinyl-2-L-amino-6-oxoheptanedioate <=> N-Succinyl-LL-2,6-diaminoheptanedioate. Reaction R04475.
(7) N-Succinyl-LL-2,6-diaminoheptanedioate => LL-2,6-Diaminoheptanedioate. N-Succinyl-LL-2,6-diaminoheptanedioate + H2O <=> Succinate + LL-2,6-Diaminoheptanedioate (R02734, EC 3.5.1.18). Catalysed by succinyl-diaminopimelate desuccinylase: dapE (FLA4_03890).
(8) LL-2,6-Diaminoheptanedioate <=> meso-2,6-Diaminoheptanedioate (R02735, EC 5.1.1.7). Catalysed by diaminopimelate epimerase: dapF (FLA4_09720).
(9) meso-2,6-Diaminoheptanedioate => L-Lysine. Reaction R00451.

Further reactions:
* meso-2,6-Diaminoheptanedioate => UDP-N-acetylmuramoyl-L-alanyl-gamma-D-glutamyl-meso-2,6-diaminopimelate. ATP + UDP-N-acetylmuramoyl-L-alanyl-D-glutamate + meso-2,6-Diaminoheptanedioate <=> ADP + Orthophosphate + UDP-N-acetylmuramoyl-L-alanyl-gamma-D-glutamyl-meso-2,6-diaminopimelate (R02788, EC 6.3.2.13). Catalysed by UDP-N-acetylmuramoyl-L-alanyl-D-glutamate--2,6-diaminopimelate ligase: murE (FLA4_12390).
* UDP-N-acetylmuramoyl-L-alanyl-gamma-D-glutamyl-meso-2,6-diaminopimelate => UDP-N-acetylmuramoyl-L-alanyl-D-glutamyl-6-carboxy-L-lysyl-D-alanyl-D-alanine. ATP + UDP-N-acetylmuramoyl-L-alanyl-gamma-D-glutamyl-meso-2,6-diaminopimelate + D-Alanyl-D-alanine <=> ADP + Orthophosphate + UDP-N-acetylmuramoyl-L-alanyl-D-glutamyl-6-carboxy-L-lysyl-D-alanyl-D-alanine (R04617, EC 6.3.2.10). Catalysed by UDP-N-acetylmuramoyl-tripeptide--D-alanyl-D-alanine ligase: murF (FLA4_12380).
